# Pantothenate and CoA biosynthesis - Moraxella canis
KEGG pathway mcah00770
Organism: Moraxella canis (Prokaryotes > Bacteria > other Gammaproteobacteria > Moraxella)
Genes are placed on KEGG's reference pathway by orthology. The organism may not use every step.
Only part of this genome's gene assignments is listed here.
Class: Metabolism > Metabolism of cofactors and vitamins

[Coenzyme A biosynthesis, pantothenate => CoA (module M00120, complete in this genome)]
Step 1: Pantothenate => D-4'-Phosphopantothenate. Reaction R03018.
Step 2: D-4'-Phosphopantothenate => (R)-4'-Phosphopantothenoyl-L-cysteine. CTP + D-4'-Phosphopantothenate + L-Cysteine <=> CMP + Diphosphate + (R)-4'-Phosphopantothenoyl-L-cysteine (R04231, EC 6.3.2.5). Catalysed by phosphopantothenoylcysteine decarboxylase / phosphopantothenate---cysteine ligase: coaBC (U0021_02435).
Step 3: (R)-4'-Phosphopantothenoyl-L-cysteine => Pantetheine 4'-phosphate. (R)-4'-Phosphopantothenoyl-L-cysteine <=> Pantetheine 4'-phosphate + CO2 (R03269, EC 4.1.1.36). Catalysed by phosphopantothenoylcysteine decarboxylase / phosphopantothenate---cysteine ligase: coaBC.
Step 4: Pantetheine 4'-phosphate <=> Dephospho-CoA. ATP + Pantetheine 4'-phosphate <=> Diphosphate + Dephospho-CoA (R03035, EC 2.7.7.3). Catalysed by pantetheine-phosphate adenylyltransferase: coaD (U0021_03960).
Step 5: Dephospho-CoA => CoA. ATP + Dephospho-CoA <=> ADP + CoA (R00130, EC 2.7.1.24). Catalysed by dephospho-CoA kinase: coaE (U0021_05480).

[Pantothenate biosynthesis, valine/L-aspartate => pantothenate (module M00119, partly present)]
Step 1: L-Valine <=> 3-Methyl-2-oxobutanoic acid. L-Valine + 2-Oxoglutarate <=> 3-Methyl-2-oxobutanoic acid + L-Glutamate (R01214, EC 2.6.1.42). Catalysed by branched-chain amino acid aminotransferase: U0021_01125.
Step 2: 3-Methyl-2-oxobutanoic acid => 2-Dehydropantoate. 5,10-Methylenetetrahydrofolate + 3-Methyl-2-oxobutanoic acid + H2O <=> Tetrahydrofolate + 2-Dehydropantoate (R01226, EC 2.1.2.11). Catalysed by 3-methyl-2-oxobutanoate hydroxymethyltransferase: panB (U0021_04525).
Step 3: 2-Dehydropantoate <=> (R)-Pantoate. Reaction R02472.
Step 4: New starting compound: L-Aspartate => beta-Alanine. L-Aspartate <=> beta-Alanine + CO2 (R00489, EC 4.1.1.11). Catalysed by aspartate 1-decarboxylase: panD (U0021_09685).
Step 5: (R)-Pantoate + beta-Alanine => Pantothenate. ATP + (R)-Pantoate + beta-Alanine <=> AMP + Diphosphate + Pantothenate (R02473, EC 6.3.2.1). Catalysed by pantoate--beta-alanine ligase: panC (U0021_04520).

[Further reactions]
- 3-Aminopropanal => beta-Alanine. 3-Aminopropanal + NAD+ + H2O <=> beta-Alanine + NADH + H+ (R00904, EC 1.2.1.3). Catalysed by aldehyde dehydrogenase (NAD+): U0021_09125.
- Pantetheine 4'-phosphate <=> Dephospho-CoA. Dephospho-CoA + H2O <=> Pantetheine 4'-phosphate + AMP (R03036, EC 3.6.1.9). Catalysed by nucleoside triphosphate diphosphatase: mazG (U0021_04545).
- Pyruvate => (S)-2-Acetolactate. (S)-2-Acetolactate + CO2 <=> 2 Pyruvate (R00226, EC 2.2.1.6). Catalysed by acetolactate synthase I/II/III large subunit: U0021_03150; acetolactate synthase I/III small subunit: ilvN (U0021_03145).
- (S)-2-Acetolactate => (R)-2,3-Dihydroxy-3-methylbutanoate. (R)-2,3-Dihydroxy-3-methylbutanoate + NADP+ <=> (S)-2-Acetolactate + NADPH + H+ (R04439, EC 1.1.1.86). Catalysed by ketol-acid reductoisomerase: ilvC (U0021_03135).
- (R)-2,3-Dihydroxy-3-methylbutanoate => 3-Methyl-2-oxobutanoic acid. (R)-2,3-Dihydroxy-3-methylbutanoate <=> 3-Methyl-2-oxobutanoic acid + H2O (R04441, EC 4.2.1.9). Catalysed by dihydroxy-acid dehydratase: ilvD (U0021_07410).

[Modules complete in this genome]
- Valine/isoleucine biosynthesis, pyruvate => valine / 2-oxobutanoate => isoleucine (M00019)
- Coenzyme A biosynthesis, pantothenate => CoA (M00120)
